Coenzyme A biosynthesis in Metallibacterium scheffleri

Class: Cofactor biosynthesis. Proteins placed by automatic annotation (unreviewed entries).

Sub-pathway: CoA from (R)-pantothenate
Step 1 of 5: pantothenate kinase (EC 2.7.1.33). Genes: coaX (B1806_00980, A0A4S3KSQ3)
  (R)-pantothenate + ATP = (R)-4'-phosphopantothenate + ADP + H(+) [RHEA:16373]
Step 3 of 5: phosphopantothenoylcysteine decarboxylase (EC 4.1.1.36); phosphopantothenate--cysteine ligase (CTP) (EC 6.3.2.5). Genes: coaBC (B1806_01965, A0A4V3UTT9)
  N-[(R)-4-phosphopantothenoyl]-L-cysteine + H(+) = (R)-4'-phosphopantetheine + CO2 [RHEA:16793]
  (R)-4'-phosphopantothenate + L-cysteine + CTP = N-[(R)-4-phosphopantothenoyl]-L-cysteine + CMP + diphosphate + H(+) [RHEA:19397]
Step 4 of 5: pantetheine-phosphate adenylyltransferase (EC 2.7.7.3). Genes: coaD (B1806_05935, A0A4S3KPL3)
  (R)-4'-phosphopantetheine + ATP + H(+) = 3'-dephospho-CoA + diphosphate [RHEA:19801]
Step 5 of 5: dephospho-CoA kinase (EC 2.7.1.24). Genes: coaE (B1806_05680, A0A4V3UTL2)
  3'-dephospho-CoA + ATP = ADP + CoA + H(+) [RHEA:18245]
